A KEGG organism pathway
Organism: Anarhichas minor (spotted wolffish) (Eukaryotes > Animals > Fishes > other Teleostei)
Projected from a reference pathway through KEGG orthologs, so not all of it need apply to this organism.
Only part of this genome's gene assignments is listed here.

## Reactions
* (1R,2S)-Naphthalene 1,2-oxide => (1R)-Hydroxy-(2R)-glutathionyl-1,2-dihydronaphthalene. (1R,2S)-Naphthalene 1,2-oxide + Glutathione <=> (1R)-Hydroxy-(2R)-glutathionyl-1,2-dihydronaphthalene (R07002, EC 2.5.1.18). Catalysed by glutathione S-transferase kappa 1: 142969409.
* (1R,2S)-Naphthalene 1,2-oxide => 1,2-Dihydronaphthalene-1,2-diol. (1R,2S)-Naphthalene 1,2-oxide + H2O <=> 1,2-Dihydronaphthalene-1,2-diol (R07013, EC 3.3.2.9). Catalysed by microsomal epoxide hydrolase: ephx5 (142932842).
* (1S,2R)-Naphthalene 1,2-oxide => (1R)-Glutathionyl-(2R)-hydroxy-1,2-dihydronaphthalene. (1S,2R)-Naphthalene 1,2-oxide + Glutathione <=> (1R)-Glutathionyl-(2R)-hydroxy-1,2-dihydronaphthalene (R07003, EC 2.5.1.18). Catalysed by glutathione S-transferase kappa 1: 142969409.
* (1S,2R)-Naphthalene 1,2-oxide => (1S)-Hydroxy-(2S)-glutathionyl-1,2-dihydronaphthalene. (1S,2R)-Naphthalene 1,2-oxide + Glutathione <=> (1S)-Hydroxy-(2S)-glutathionyl-1,2-dihydronaphthalene (R07004, EC 2.5.1.18). Catalysed by glutathione S-transferase kappa 1: 142969409.
* (1S,2R)-Naphthalene 1,2-oxide => 1,2-Dihydronaphthalene-1,2-diol. (1S,2R)-Naphthalene 1,2-oxide + H2O <=> 1,2-Dihydronaphthalene-1,2-diol (R07014, EC 3.3.2.9). Catalysed by microsomal epoxide hydrolase: ephx5.
* 1-Nitronaphthalene-7,8-oxide => 1-Nitro-7-hydroxy-8-glutathionyl-7,8-dihydronaphthalene. 1-Nitronaphthalene-7,8-oxide + Glutathione <=> 1-Nitro-7-hydroxy-8-glutathionyl-7,8-dihydronaphthalene (R07023, EC 2.5.1.18). Catalysed by glutathione S-transferase kappa 1: 142969409.
* 1-Nitronaphthalene-7,8-oxide => 1-Nitro-7-glutathionyl-8-hydroxy-7,8-dihydronaphthalene. 1-Nitronaphthalene-7,8-oxide + Glutathione <=> 1-Nitro-7-glutathionyl-8-hydroxy-7,8-dihydronaphthalene (R07024, EC 2.5.1.18). Catalysed by glutathione S-transferase kappa 1: 142969409.
* 1-Nitronaphthalene-5,6-oxide => 1-Nitro-5-hydroxy-6-glutathionyl-5,6-dihydronaphthalene. 1-Nitronaphthalene-5,6-oxide + Glutathione <=> 1-Nitro-5-hydroxy-6-glutathionyl-5,6-dihydronaphthalene (R07025, EC 2.5.1.18). Catalysed by glutathione S-transferase kappa 1: 142969409.
* 1-Nitronaphthalene-5,6-oxide => 1-Nitro-5-glutathionyl-6-hydroxy-5,6-dihydronaphthalene. 1-Nitronaphthalene-5,6-oxide + Glutathione <=> 1-Nitro-5-glutathionyl-6-hydroxy-5,6-dihydronaphthalene (R07026, EC 2.5.1.18). Catalysed by glutathione S-transferase kappa 1: 142969409.
* 1-Nitronaphthalene-5,6-oxide => 1-Nitro-5,6-dihydroxy-dihydronaphthalene. 1-Nitronaphthalene-5,6-oxide + H2O <=> 1-Nitro-5,6-dihydroxy-dihydronaphthalene (R07027, EC 3.3.2.9). Catalysed by microsomal epoxide hydrolase: ephx5.
* Bromobenzene-3,4-oxide => 3,4-Dihydro-3-hydroxy-4-S-glutathionyl bromobenzene. Bromobenzene-3,4-oxide + Glutathione <=> 3,4-Dihydro-3-hydroxy-4-S-glutathionyl bromobenzene (R07069, EC 2.5.1.18). Catalysed by glutathione S-transferase kappa 1: 142969409.
* Bromobenzene-3,4-oxide => Bromobenzene-3,4-dihydrodiol. Bromobenzene-3,4-oxide + H2O <=> Bromobenzene-3,4-dihydrodiol (R07071, EC 3.3.2.9). Catalysed by microsomal epoxide hydrolase: ephx5.
* Bromobenzene-2,3-oxide => 2,3-Dihydro-2-S-glutathionyl-3-hydroxy bromobenzene. Bromobenzene-2,3-oxide + Glutathione <=> 2,3-Dihydro-2-S-glutathionyl-3-hydroxy bromobenzene (R07070, EC 2.5.1.18). Catalysed by glutathione S-transferase kappa 1: 142969409.
* Bromobenzene-2,3-oxide => Bromobenzene-2,3-dihydrodiol. Bromobenzene-2,3-oxide + H2O <=> Bromobenzene-2,3-dihydrodiol (R07072, EC 3.3.2.9). Catalysed by microsomal epoxide hydrolase: ephx5.
* Benzo[a]pyrene-7,8-oxide => Benzo[a]pyrene-7,8-dihydrodiol. Benzo[a]pyrene-7,8-oxide + H2O <=> Benzo[a]pyrene-7,8-dihydrodiol (R07082, EC 3.3.2.9). Catalysed by microsomal epoxide hydrolase: ephx5.
* Benzo[a]pyrene-7,8-dihydrodiol => 7,8-Dihydro-7-hydroxy-8-S-glutathionyl-benzo[a]pyrene. Benzo[a]pyrene-7,8-dihydrodiol + Glutathione <=> 7,8-Dihydro-7-hydroxy-8-S-glutathionyl-benzo[a]pyrene + H2O (R07084, EC 2.5.1.18). Catalysed by glutathione S-transferase kappa 1: 142969409.
* Benzo[a]pyrene-4,5-oxide => 4,5-Dihydro-4-hydroxy-5-S-glutathionyl-benzo[a]pyrene. Benzo[a]pyrene-4,5-oxide + Glutathione <=> 4,5-Dihydro-4-hydroxy-5-S-glutathionyl-benzo[a]pyrene (R07083, EC 2.5.1.18). Catalysed by glutathione S-transferase kappa 1: 142969409.
* 2,2-Dichloroacetaldehyde => S-(2,2-Dichloro-1-hydroxy)ethyl glutathione. 2,2-Dichloroacetaldehyde + Glutathione <=> S-(2,2-Dichloro-1-hydroxy)ethyl glutathione (R07091, EC 2.5.1.18). Catalysed by glutathione S-transferase kappa 1: 142969409.
* 1,1-Dichloroethylene epoxide => 2-(S-Glutathionyl)acetyl chloride. 1,1-Dichloroethylene epoxide + Glutathione <=> 2-(S-Glutathionyl)acetyl chloride + Hydrochloric acid (R07092, EC 2.5.1.18). Catalysed by glutathione S-transferase kappa 1: 142969409.
* 2-(S-Glutathionyl)acetyl chloride => 2-(S-Glutathionyl)acetyl glutathione. 2-(S-Glutathionyl)acetyl chloride + Glutathione <=> 2-(S-Glutathionyl)acetyl glutathione + Hydrochloric acid (R07094, EC 2.5.1.18). Catalysed by glutathione S-transferase kappa 1: 142969409.
* Chloroacetyl chloride => S-(2-Chloroacetyl)glutathione. Chloroacetyl chloride + Glutathione <=> S-(2-Chloroacetyl)glutathione + Hydrochloric acid (R07093, EC 2.5.1.18). Catalysed by glutathione S-transferase kappa 1: 142969409.
* Chloral hydrate => Trichloroacetate. Chloral hydrate + NAD+ <=> Trichloroacetate + NADH + H+ (R07104, EC 1.2.1.5). Catalysed by aldehyde dehydrogenase (NAD(P)+): aldh3b4 (142957390).
* Trichloroethene => S-(1,2-Dichlorovinyl)glutathione. Trichloroethene + Glutathione <=> S-(1,2-Dichlorovinyl)glutathione + Hydrochloric acid (R07100, EC 2.5.1.18). Catalysed by glutathione S-transferase kappa 1: 142969409.
* 2-Bromoacetaldehyde => S-(Formylmethyl)glutathione. 2-Bromoacetaldehyde + Glutathione <=> S-(Formylmethyl)glutathione + Hydrobromic acid (R07116, EC 2.5.1.18). Catalysed by glutathione S-transferase kappa 1: 142969409.
* 1,2-Dibromoethane => Glutathione episulfonium ion. 1,2-Dibromoethane + Glutathione + H+ <=> Glutathione episulfonium ion + 2 Hydrobromic acid (R07113, EC 2.5.1.18). Catalysed by glutathione S-transferase kappa 1: 142969409.
* Aflatoxin B1-exo-8,9-epoxide => Aflatoxin B1exo-8,9-epoxide-GSH. Aflatoxin B1-exo-8,9-epoxide + Glutathione <=> Aflatoxin B1exo-8,9-epoxide-GSH (R09409, EC 2.5.1.18). Catalysed by glutathione S-transferase kappa 1: 142969409.
* Aflatoxin B1-exo-8,9-epoxide => Aflatoxin B1 diol. Aflatoxin B1-exo-8,9-epoxide + H2O <=> Aflatoxin B1 diol (R09410, EC 3.3.2.9). Catalysed by microsomal epoxide hydrolase: ephx5.
* 1a,11b-Dihydro-4,9-dimethylbenz[a]anthra[3,4-b]oxirene => trans-3,4-Dihydro-3,4-dihydroxy-7,12-dimethylbenz[a]anthracene. 1a,11b-Dihydro-4,9-dimethylbenz[a]anthra[3,4-b]oxirene + H2O <=> trans-3,4-Dihydro-3,4-dihydroxy-7,12-dimethylbenz[a]anthracene (R09417, EC 3.3.2.9). Catalysed by microsomal epoxide hydrolase: ephx5.
* 4-(N-Nitrosomethylamino)-1-(3-pyridyl)-1-butanone => 4-(Methylnitrosamino)-1-(3-pyridyl)-1-butanol. 4-(N-Nitrosomethylamino)-1-(3-pyridyl)-1-butanone + NADPH + H+ <=> 4-(Methylnitrosamino)-1-(3-pyridyl)-1-butanol + NADP+ (R09420, EC 1.1.1.146, 1.1.1.184). Catalysed by carbonyl reductase 1: cbr1 (142964029); corticosteroid 11-beta-dehydrogenase isozyme 1: hsd11b1la (142946936).
* 7,12-Dimethylbenz[a]anthracene 5,6-oxide => trans-5,6-Dihydro-5,6-dihydroxy-7,12-dimethylbenz[a]anthracene. 7,12-Dimethylbenz[a]anthracene 5,6-oxide + H2O <=> trans-5,6-Dihydro-5,6-dihydroxy-7,12-dimethylbenz[a]anthracene (R09443, EC 3.3.2.9). Catalysed by microsomal epoxide hydrolase: ephx5.

Name of this pathway: Metabolism of xenobiotics by cytochrome P450 - Anarhichas minor (spotted wolffish)
KEGG pathway amir00980
Class: Metabolism > Xenobiotics biodegradation and metabolism
